Organism: Eubacterium uniforme. Proteins placed by automatic annotation (unreviewed entries).

Sub-pathway: L-threonine from L-aspartate
Step 1 of 5: aspartate kinase (EC 2.7.2.4). Genes: SAMN02745111_01359 (A0A1T4VNW5)
  L-aspartate + ATP = 4-phospho-L-aspartate + ADP [RHEA:23776]
Step 3 of 5: homoserine dehydrogenase (EC 1.1.1.3). Genes: SAMN02745111_01358 (A0A1T4VP07)
  L-homoserine + NADP(+) = L-aspartate 4-semialdehyde + NADPH + H(+) [RHEA:15761]

Pathway: L-threonine biosynthesis (amino-acid biosynthesis) in Eubacterium uniforme.
